A KEGG organism pathway
Organism: Rickettsia oklahomensis (Prokaryotes > Bacteria > Alphaproteobacteria > Rickettsia)
Projected from a reference pathway through KEGG orthologs, so not all of it need apply to this organism.
Only part of this genome's gene assignments is listed here.

## Reactions
- Phosphatidylcholine => Phosphatidate. Phosphatidylcholine + H2O <=> Phosphatidate + Choline (R01310, EC 3.1.4.4). Catalysed by phospholipase D: pld (AAGW17_01160).
- Phosphatidylethanolamine => Phosphatidate. Phosphatidylethanolamine + H2O <=> Ethanolamine + Phosphatidate (R02051, EC 3.1.4.4). Catalysed by phospholipase D: pld.
- 2-Acyl-sn-glycero-3-phosphoethanolamine => Phosphatidylethanolamine. Acyl-[acyl-carrier protein] + 2-Acyl-sn-glycero-3-phosphoethanolamine <=> Acyl-carrier protein + Phosphatidylethanolamine (R04864, EC 2.3.1.40). Catalysed by acyl-[acyl-carrier-protein]-phospholipid O-acyltransferase / long-chain-fatty-acid--[acyl-carrier-protein] ligase: AAGW17_00135.
- CDP-diacylglycerol => Phosphatidylglycerophosphate. CDP-diacylglycerol + sn-Glycerol 3-phosphate <=> CMP + Phosphatidylglycerophosphate (R01801, EC 2.7.8.5). Catalysed by CDP-diacylglycerol---glycerol-3-phosphate 3-phosphatidyltransferase: pgsA (AAGW17_01780).

The pathway described above: Glycerophospholipid metabolism - Rickettsia oklahomensis
KEGG pathway rof00564
Class: Metabolism > Lipid metabolism
